One subsystem of Gut microbiome atlas model msp_0616, a genome-scale metabolic model of Prevotella buccae (metagenomic species pangenome msp_0616): 5 reactions.
The model file names no subsystems; reactions are grouped by the subsystem or pathway that their identifiers have in BiGG, VMH, KEGG or MetaCyc, so a group may be only a fragment of its pathway.

1. L-Phenylalanine:2-oxoglutarate aminotransferase, EC 2.6.1.1, 2.6.1.1, 2.6.1.9, 2.6.1.5, 2.6.1.57, 2.6.1.58, 2.6.1.9
   2-Oxoglutarate + L-Phenylalanine ⇌ L-Glutamate + Phenylpyruvate  (cytosol)

2. S-Adenosyl-L-methionine:caffeoyl-CoA 3-O-methyltransferase, EC 2.1.1.104
   S-Adenosyl-L-methionine + Caffeoyl-CoA → S-Adenosyl-homocysteine + H+ + Feruloyl-CoA  (cytosol)

3. 2-phenylacetamide amidohydrolase, EC 3.5.1.4
   H2O + H+ + 2-Phenylacetamide ⇌ NH3 + PACT  (cytosol)

4. Phenylacetate:CoA ligase, EC 6.2.1.30
   ATP + CoA + PACT → PPi + AMP + Phenylacetyl-CoA  (cytosol)

5. (S)-3-hydroxyacyl-CoA:NAD+ oxidoreductase, EC 1.1.1.35
   NADH + H+ + 3-Oxoadipyl-CoA → NAD + (3S)-3-Hydroxyadipyl-CoA  (cytosol)

Subsystem: Phenylalanine metabolism